MapMan bin: Cell division > meiotic recombination > meiotic double strand break initiation > accessory protein (PRD3/PAIR1)
Species: Beta vulgaris subsp. vulgaris
Database: MapMan bin assignment (MapMan store resource 534)
Identifier: 13.3.2.4
Parent bin: Cell division > meiotic recombination > meiotic double strand break initiation

Genes assigned to this bin (2):
- bv7_158080_wxiy
- bv1_004630_ttyz
